Molybdopterin biosynthesis in Marinobacter mobilis

Class: Cofactor biosynthesis. Proteins placed by automatic annotation (unreviewed entries).

Member: molybdopterin synthase (EC 2.8.1.12). Genes: SAMN04487960_105127 (A0A1H2XQ95)
  2 [molybdopterin-synthase sulfur-carrier protein]-C-terminal-Gly-aminoethanethioate + cyclic pyranopterin phosphate + H2O = molybdopterin + 2 [molybdopterin-synthase sulfur-carrier protein]-C-terminal Gly-Gly + 2 H(+) [RHEA:26333]
Member: molybdopterin molybdotransferase (EC 2.10.1.1). Genes: SAMN04487960_105125 (A0A1H2XQ09)
  adenylyl-molybdopterin + molybdate = Mo-molybdopterin + AMP + H(+) [RHEA:35047]
Member: GTP 3',8-cyclase (EC 4.1.99.22). Genes: moaA (SAMN04487960_101447, A0A1H2R8V4), moaA (SAMN04487960_11142, A0A1H3CV85)
  GTP + AH2 + S-adenosyl-L-methionine = (8S)-3',8-cyclo-7,8-dihydroguanosine 5'-triphosphate + 5'-deoxyadenosine + L-methionine + A + H(+) [RHEA:49576]
Member: cyclic pyranopterin monophosphate synthase (EC 4.6.1.17). Genes: moaC (SAMN04487960_11141, A0A1H3CVF3)
  (8S)-3',8-cyclo-7,8-dihydroguanosine 5'-triphosphate = cyclic pyranopterin phosphate + diphosphate [RHEA:49580]
Other members. Genes: SAMN04487960_105124 (A0A1H2XQE3), SAMN04487960_105126 (A0A1H2XR48)
